Organism: Flavobacterium faecale. Proteins placed by automatic annotation (unreviewed entries).

Sub-pathway: IMP from 5-formamido-1-(5-phospho-D-ribosyl)imidazole-4-carboxamide
Step 1 of 1: IMP cyclohydrolase (EC 3.5.4.10); phosphoribosylaminoimidazolecarboxamide formyltransferase (EC 2.1.2.3). Genes: purH (FFWV33_06595, A0A2S1LCE9)
  IMP + H2O = 5-formamido-1-(5-phospho-D-ribosyl)imidazole-4-carboxamide [RHEA:18445]
  (6R)-10-formyltetrahydrofolate + 5-amino-1-(5-phospho-beta-D-ribosyl)imidazole-4-carboxamide = 5-formamido-1-(5-phospho-D-ribosyl)imidazole-4-carboxamide + (6S)-5,6,7,8-tetrahydrofolate [RHEA:22192]

Sub-pathway: N(1)-(5-phospho-D-ribosyl)glycinamide from 5-phospho-alpha-D-ribose 1-diphosphate
Step 2 of 2: phosphoribosylamine--glycine ligase (EC 6.3.4.13). Genes: purD (FFWV33_04625, A0A2S1LB15)
  5-phospho-beta-D-ribosylamine + glycine + ATP = N(1)-(5-phospho-beta-D-ribosyl)glycinamide + ADP + phosphate + H(+) [RHEA:17453]

Sub-pathway: N(2)-formyl-N(1)-(5-phospho-D-ribosyl)glycinamide from N(1)-(5-phospho-D-ribosyl)glycinamide (10-formyl THF route)
Step 1 of 1: phosphoribosylglycinamide formyltransferase 1 (EC 2.1.2.2). Genes: purN (FFWV33_05475, A0A2S1LB99)
  N(1)-(5-phospho-beta-D-ribosyl)glycinamide + (6R)-10-formyltetrahydrofolate = N(2)-formyl-N(1)-(5-phospho-beta-D-ribosyl)glycinamide + (6S)-5,6,7,8-tetrahydrofolate + H(+) [RHEA:15053]

Sub-pathway: 5-amino-1-(5-phospho-D-ribosyl)imidazole from N(2)-formyl-N(1)-(5-phospho-D-ribosyl)glycinamide
Step 1 of 2: phosphoribosylformylglycinamidine synthase (EC 6.3.5.3). Genes: purL (FFWV33_10020, A0A2S1LIS3)
  N(2)-formyl-N(1)-(5-phospho-beta-D-ribosyl)glycinamide + L-glutamine + ATP + H2O = 2-formamido-N(1)-(5-O-phospho-beta-D-ribosyl)acetamidine + L-glutamate + ADP + phosphate + H(+) [RHEA:17129]
Step 2 of 2: phosphoribosylformylglycinamidine cyclo-ligase (EC 6.3.3.1). Genes: FFWV33_18845 (A0A2S1LII4)
  2-formamido-N(1)-(5-O-phospho-beta-D-ribosyl)acetamidine + ATP = 5-amino-1-(5-phospho-beta-D-ribosyl)imidazole + ADP + phosphate + H(+) [RHEA:23032]

Sub-pathway: 5-amino-1-(5-phospho-D-ribosyl)imidazole-4-carboxylate from 5-amino-1-(5-phospho-D-ribosyl)imidazole (N5-CAIR route)
Step 1 of 2: 5-(carboxyamino)imidazole ribonucleotide synthase (EC 6.3.4.18). Genes: purK (FFWV33_07330, A0A2S1LIK3)
  5-amino-1-(5-phospho-beta-D-ribosyl)imidazole + hydrogencarbonate + ATP = 5-carboxyamino-1-(5-phospho-D-ribosyl)imidazole + ADP + phosphate + 2 H(+) [RHEA:19317]
Step 2 of 2: 5-(carboxyamino)imidazole ribonucleotide mutase (EC 5.4.99.18). Genes: purE (FFWV33_07315, A0A2S1LC66)
  5-carboxyamino-1-(5-phospho-D-ribosyl)imidazole + H(+) = 5-amino-1-(5-phospho-D-ribosyl)imidazole-4-carboxylate [RHEA:13193]

Sub-pathway: 5-amino-1-(5-phospho-D-ribosyl)imidazole-4-carboxamide from 5-amino-1-(5-phospho-D-ribosyl)imidazole-4-carboxylate
Step 1 of 2: phosphoribosylaminoimidazolesuccinocarboxamide synthase (EC 6.3.2.6). Genes: purC (FFWV33_11270, A0A2S1LE77)
  5-amino-1-(5-phospho-D-ribosyl)imidazole-4-carboxylate + L-aspartate + ATP = (2S)-2-[5-amino-1-(5-phospho-beta-D-ribosyl)imidazole-4-carboxamido]succinate + ADP + phosphate + 2 H(+) [RHEA:22628]
Step 2 of 2: adenylosuccinate lyase (EC 4.3.2.2). Genes: FFWV33_09380 (A0A2S1LDY5)
  (2S)-2-[5-amino-1-(5-phospho-beta-D-ribosyl)imidazole-4-carboxamido]succinate = 5-amino-1-(5-phospho-beta-D-ribosyl)imidazole-4-carboxamide + fumarate [RHEA:23920]
  N(6)-(1,2-dicarboxyethyl)-AMP = fumarate + AMP [RHEA:16853]

Sub-pathway: formate from 10-formyl-5,6,7,8-tetrahydrofolate
Step 1 of 1: formyltetrahydrofolate deformylase (EC 3.5.1.10). Genes: purU (FFWV33_18900, A0A2S1LI43)
  (6R)-10-formyltetrahydrofolate + H2O = (6S)-5,6,7,8-tetrahydrofolate + formate + H(+) [RHEA:19833]

Pathway: IMP biosynthesis via de novo pathway (purine metabolism) in Flavobacterium faecale.
